Organism: Zostera marina
Source: MapMan bin assignment (PLAZA 5.0)

Large subunit (1):
Zosma01g25540

Small subunit (1):
Zosma03g14920

MapMan bin: RNA biosynthesis > RNA polymerase II-dependent transcription > transcription initiation > TFIIa basal transcription factor heterodimer
Identifier: 15.3.3.1
Parent bin: RNA biosynthesis > RNA polymerase II-dependent transcription > transcription initiation
Child terms with annotated genes: RNA biosynthesis > RNA polymerase II-dependent transcription > transcription initiation > TFIIa basal transcription factor heterodimer > large subunit (1); RNA biosynthesis > RNA polymerase II-dependent transcription > transcription initiation > TFIIa basal transcription factor heterodimer > small subunit (1)
